Lipoprotein biosynthesis (diacylglyceryl transfer) in Vallitalea guaymasensis

Class: Protein modification. Proteins placed by automatic annotation (unreviewed entries).

Member: phosphatidylglycerol--prolipoprotein diacylglyceryl transferase (EC 2.5.1.145). Genes: lgt (HYG85_21775, A0A8J8MEM9)
  L-cysteinyl-[prolipoprotein] + a 1,2-diacyl-sn-glycero-3-phospho-(1'-sn-glycerol) = an S-1,2-diacyl-sn-glyceryl-L-cysteinyl-[prolipoprotein] + sn-glycerol 1-phosphate + H(+) [RHEA:56712]
